# RNA processing > RNA modification > pseudouridylation

Organism: Cardamine hirsuta
Source: MapMan bin assignment (PLAZA 5.0)

RNA processing > RNA modification > pseudouridylation > tRNA pseudouridine synthase (TruA) (7):
CARHR069660, CARHR123640, CARHR009790, CARHR217420, CARHR020830, CARHR033670, CARHR081550

RNA processing > RNA modification > pseudouridylation > tRNA pseudouridine synthase (TruB) (1):
- CARHR198850

RNA processing > RNA modification > pseudouridylation > tRNA pseudouridine synthase (TruD) (1):
CARHR079070

RNA processing > RNA modification > pseudouridylation > dual-specificity tRNA/rRNA pseudouridine synthase (RluA) (6):
- CARHR069580
- CARHR094870
- CARHR162020
- CARHR256910
- CARHR072500
- CARHR055360

RNA processing > RNA modification > pseudouridylation > tRNA pseudouridine synthase (Pus10) (1):
- CARHR020860

Identifier: 16.5.3
Parent bin: RNA processing > RNA modification
Child terms with annotated genes: RNA processing > RNA modification > pseudouridylation > tRNA pseudouridine synthase (TruA) (7); RNA processing > RNA modification > pseudouridylation > tRNA pseudouridine synthase (TruB) (1); RNA processing > RNA modification > pseudouridylation > tRNA pseudouridine synthase (TruD) (1); RNA processing > RNA modification > pseudouridylation > dual-specificity tRNA/rRNA pseudouridine synthase (RluA) (6); RNA processing > RNA modification > pseudouridylation > tRNA pseudouridine synthase (Pus10) (1)
